TRNA-queuosine biosynthesis in Macrococcus bovicus

Class: tRNA modification. Proteins placed by automatic annotation (unreviewed entries).

Member: preQ1 synthase (EC 1.7.1.13). Genes: queF (ERX55_04410, A0A4R6C0N6)
  7-aminomethyl-7-carbaguanine + 2 NADP(+) = 7-cyano-7-carbaguanine + 2 NADPH + 3 H(+) [RHEA:13409]
Member: tRNA-guanosine(34) preQ1 transglycosylase (EC 2.4.2.29). Genes: tgt (ERX55_01735, A0A4R6C3B2)
  7-aminomethyl-7-carbaguanine + guanosine(34) in tRNA = 7-aminomethyl-7-carbaguanosine(34) in tRNA + guanine [RHEA:24104]
Member: S-adenosylmethionine:tRNA ribosyltransferase-isomerase (EC 2.4.99.17). Genes: queA (ERX55_01740, A0A4R6C2S1)
  7-aminomethyl-7-carbaguanosine(34) in tRNA + S-adenosyl-L-methionine = epoxyqueuosine(34) in tRNA + adenine + L-methionine + 2 H(+) [RHEA:32155]
